Target: MYLK
Organism: Homo sapiens
Evidence: text mining, prediction, high-throughput screens or automatic expansion of pathway diagrams; not curated as such by hand
Identifier: Q15746
Protein name: Myosin light chain kinase, smooth muscle

Text-mined or predicted regulation:
- DUOX1 (Dual oxidase 1) acts on MYLK [Sparser; PMID 15310280]
- INS (Insulin) acts on MYLK [REACH; PMID 24116218]
- RPS6KA3 (Ribosomal protein S6 kinase alpha-3) acts on MYLK [NetworKIN; PMID 17570479]
- SIK2 (Serine/threonine-protein kinase SIK2) acts on MYLK [Sparser; PMID 35278271]
- NFKB1 (Nuclear factor NF-kappa-B p105 subunit) induces transcription of MYLK [ExTRI, GEREDB; PMID 16474009, 18363837]
- ATF2 (Cyclic AMP-dependent transcription factor ATF-2) induces transcription of MYLK [ExTRI; PMID 23656735]
- FOXA1 (Hepatocyte nuclear factor 3-alpha) induces transcription of MYLK [GEREDB, PAZAR, DoRothEA confidence D; PMID 10896677]
- FOXN1 (Forkhead box protein N1) induces transcription of MYLK [ExTRI; PMID 22015949]
- PITX2 (Pituitary homeobox 2) induces transcription of MYLK [ExTRI; PMID 22015949]
- TEF (Thyrotroph embryonic factor) induces transcription of MYLK [ExTRI; PMID 14702338]
- Transcription factors without a cited paper, each regulates transcription of MYLK: AHR, ARNT, ATF3, CLOCK, CREB1, E2F7, ELF3, ERG, FOSL2, FOXM1, FOXO1, GRHL2, HIF1A, HNF1B, HOXB13, JUND, KLF6, LYL1, MAFK, MAX, MYBL2, MYCN, MYOD1, NCOA2, NCOA3, NR1H2, NR2F1, NR2F6, NR4A1, OTX2, PAX6, PAX8, PPARG, REST, RUNX1, RUNX2, SNAI2, SOX13, TCF12, TEAD4, TFAP4, TP53, TP63, TP73, USF1, VDR, YY1, ZNF143, ZNF165, ZNF175, ZNF217, ZNF750 [ReMap, DoRothEA confidence D]; BHLHE22, MEF2A, NR2F2, PBX3, PGR, TEAD1 [ARACNe-GTEx, ReMap, DoRothEA confidence C]; CDX2, KLF4, RXRA, SMAD3, TWIST1 [JASPAR, ReMap, DoRothEA confidence C]; CEBPA, HNF4A [HOCOMOCO, JASPAR, PAZAR, ReMap, DoRothEA confidence B]; CEBPB, MAZ, ONECUT1, SP1 [HOCOMOCO, ReMap, DoRothEA confidence C]; CTCF, GATA2 [JASPAR, PAZAR, ReMap, DoRothEA confidence B]; E2F1, EGR1, SOX2, SPI1, STAT1, ZNF263 [PAZAR, DoRothEA confidence D]; ESR1, FOS, MITF, TAL1, TFAP2C [PAZAR, ReMap, DoRothEA confidence B]; FOXP1 [HOCOMOCO, PAZAR, DoRothEA confidence C]; GATA3 [HOCOMOCO, PAZAR, ReMap, DoRothEA confidence B]; HNF4G, NFIC [HOCOMOCO, JASPAR, ReMap, DoRothEA confidence C]
- Phosphorylation at Ser13 by DUOX1 [Sparser; PMID 15310280]
- Phosphorylation at Ser343 by SIK2 [Sparser; PMID 35278271]
- Phosphorylation at Ser815 by CAMK2G [REACH; PMID 7985229]; MYLK [RLIMS-P; PMID 7711037]
- Phosphorylation at Ser837 by PAK1 [PhosphoNetworks]
- Phosphorylation at Ser850 by PAK1 [PhosphoNetworks]
- Phosphorylation at Ser1208 by PAK1 [Reactome]
- Phosphorylation at Ser1759 by PAK2 [Reactome]; PAK1 [Reactome]
- Phosphorylation at Ser1760 by INS [REACH; PMID 24116218]; RPS6KA3 [KEA; PMID 17570479]